# Protein biosynthesis > ribosome biogenesis > small ribosomal subunit (SSU) > SSU processome

Organism: Ceratophyllum demersum
Source: MapMan bin assignment (PLAZA 5.0)

Protein biosynthesis > ribosome biogenesis > small ribosomal subunit (SSU) > SSU processome > pre-40S ribosomal subunit nuclear assembly (35):
- CDE01G0131
- CDE02G0002
- CDE02G0114
- CDE02G0876
- CDE02G2819
- CDE02G2929
- CDE02G4373
- CDE03G0236
- CDE04G0034
- CDE04G1406
- CDE04G1486
- CDE04G2329
- CDE04G3201
- CDE05G0644
- CDE05G0797
- CDE05G0927
- CDE05G1008
- CDE05G2398
- CDE05G3311
- CDE06G0148
- CDE06G0350
- CDE06G1287
- CDE06G2731
- CDE07G0379
- CDE07G0463
- CDE07G0548
- CDE07G0705
- CDE07G1261
- CDE07G2032
- CDE07G2059
- CDE08G1035
- CDE08G1298
- CDE10G0456
- CDE10G0562
- CDE10G1236

Protein biosynthesis > ribosome biogenesis > small ribosomal subunit (SSU) > SSU processome > pre-40S ribosomal subunit nuclear export (5):
- CDE09G1409
- CDE09G0719
- CDE04G1317
- CDE12G0120
- CDE02G2467

Identifier: 17.1.3.2
Parent bin: Protein biosynthesis > ribosome biogenesis > small ribosomal subunit (SSU)
Child terms with annotated genes: Protein biosynthesis > ribosome biogenesis > small ribosomal subunit (SSU) > SSU processome > pre-40S ribosomal subunit nuclear assembly (35); Protein biosynthesis > ribosome biogenesis > small ribosomal subunit (SSU) > SSU processome > pre-40S ribosomal subunit nuclear export (5)
